flavonol biosynthesis

Organism: Triticum urartu
Source: WheataCyc enzyme list, placed on PMN pathways by enzyme name (computationally predicted pathway/genome database)

Identifier: PWY-3101
Pathway class: Flavonol Biosynthesis
Linked pathways: (+)-dihydrokaempferol -> syringetin biosynthesis -> flavonoid biosynthesis
Evidence in the reference record: experimental
References: PMID 20357139

Summary (from the reference record of this pathway):
3 major flavonoids have been described from leaves of greenhouse grown Arabidopsis (ecotype Ws): (1) kaempferol-3-O-gentiobioside-7-rhamnoside, (2) kampferol 3-O-β-D-glucopyranoside-7-O-α-L-rhamnopyranoside and (3) kaempferol 3-O-α-L-rhamnopyranoside-7-O-α-L-rhmnopyranoside. The exact sequence of reactions is not known; here, one of the possibilities is given [PMID 10514319]. In seeds, quercetin is the primary flavonol and kaempferol is the main flavonol in whole flowers, discussed in [PMID 9112784].

Reaction steps:
1. (+)-dihydrokaempferol + NADPH + dioxygen => (+)-taxifolin + NADP+ + H2O (EC 1.14.13.21; RXN-525)
   enzyme: flavonoid 3'-monooxygenase, encoded by TuG1812G0200004794.01, TuG1812G0700002908.01, TuG1812G0200005996.01, TuG1812G0100004862.01, TuG1812G0700004460.01, TuG1812G0500003571.01, TuG1812G0500002426.01, TuG1812G0500002427.01
2. (+)-taxifolin + dioxygen + NADPH + H+ => (+)-dihydromyricetin + NADP+ + H2O (EC 1.14.13; RXN-13718)
   no enzyme is linked to this step in the database
3. (+)-dihydrokaempferol + 2 dioxygen + 2 NADPH + H+ => (+)-dihydromyricetin + 2 NADP+ + 2 H2O (EC 1.14.13.88; RXN-7782)
   no enzyme is linked to this step in the database
4. (+)-dihydromyricetin + 2-oxoglutarate + dioxygen => myricetin + succinate + CO2 + H2O (EC 1.14.20.6; RXN-8450)
   no enzyme is linked to this step in the database
   follows step 2
5. (+)-dihydrokaempferol + 2-oxoglutarate + dioxygen => kaempferol + succinate + CO2 + H2O + H+ (EC 1.14.11.23; RXN1F-93)
   enzyme: Flavonol synthase, encoded by TuG1812G0500003183.01, TuG1812G0400002376.01, TuG1812S0002729200.01, TuG1812G0600003097.01, TuG1812G0600003370.01, TuG1812G0500005256.01, TuG1812G0700001270.01
6. kaempferol + NADPH + H+ + dioxygen => quercetin + NADP+ + H2O (EC 1.14.13.21; RXN-12510)
   no enzyme is linked to this step in the database
7. (+)-taxifolin + 2-oxoglutarate + dioxygen => quercetin + succinate + CO2 + H2O (EC 1.14.20.6; RXN-527)
   enzyme: Flavonol synthase, encoded by TuG1812G0500003183.01, TuG1812G0400002376.01, TuG1812S0002729200.01, TuG1812G0600003097.01, TuG1812G0600003370.01, TuG1812G0500005256.01, TuG1812G0700001270.01
   follows step 1

Genes (15): TuG1812G0200004794.01, TuG1812G0700002908.01, TuG1812G0200005996.01, TuG1812G0100004862.01, TuG1812G0700004460.01, TuG1812G0500003571.01, TuG1812G0500002426.01, TuG1812G0500002427.01, TuG1812G0500003183.01, TuG1812G0400002376.01, TuG1812S0002729200.01, TuG1812G0600003097.01, TuG1812G0600003370.01, TuG1812G0500005256.01, TuG1812G0700001270.01
